Organism: Gellertiella hungarica. Proteins placed by automatic annotation (unreviewed entries).

Sub-pathway: AMP from IMP
Step 1 of 2: adenylosuccinate synthase (EC 6.3.4.4). Genes: purA (GGR23_000351, A0A7W6NJA4)
  IMP + L-aspartate + GTP = N(6)-(1,2-dicarboxyethyl)-AMP + GDP + phosphate + 2 H(+) [RHEA:15753]
Step 2 of 2: adenylosuccinate lyase (EC 4.3.2.2). Genes: GGR23_001838 (A0A7W6J4G8)
  N(6)-(1,2-dicarboxyethyl)-AMP = fumarate + AMP [RHEA:16853]
  (2S)-2-[5-amino-1-(5-phospho-beta-D-ribosyl)imidazole-4-carboxamido]succinate = 5-amino-1-(5-phospho-beta-D-ribosyl)imidazole-4-carboxamide + fumarate [RHEA:23920]

Pathway: AMP biosynthesis via de novo pathway (purine metabolism) in Gellertiella hungarica.
